# Cell wall organisation > pectin > homogalacturonan > biosynthesis > methyltransferase (CGR)

Organism: Spirodela polyrhiza
Source: MapMan bin assignment (PLAZA 5.0)

Genes assigned to this bin (1):
- Spipo3G0109400

Identifier: 21.3.1.1.3
Parent bin: Cell wall organisation > pectin > homogalacturonan > biosynthesis
